Protein lipoylation via endogenous pathway in Pontibacter ramchanderi

Class: Protein modification. Proteins placed by automatic annotation (unreviewed entries).

Sub-pathway: protein N(6)-(lipoyl)lysine from octanoyl-[acyl-carrier-protein]
Step 1 of 2: lipoyl(octanoyl) transferase (EC 2.3.1.181). Genes: lipB (BD749_2536, A0A2N3UDH9)
  octanoyl-[ACP] + L-lysyl-[protein] = N(6)-octanoyl-L-lysyl-[protein] + holo-[ACP] + H(+) [RHEA:17665]
Step 2 of 2: lipoyl synthase (EC 2.8.1.8). Genes: lipA (BD749_2598, A0A2N3UDL0)
  [[Fe-S] cluster scaffold protein carrying a second [4Fe-4S](2+) cluster] + N(6)-octanoyl-L-lysyl-[protein] + 2 oxidized [2Fe-2S]-[ferredoxin] + 2 S-adenosyl-L-methionine + 4 H(+) = [[Fe-S] cluster scaffold protein] + N(6)-[(R)-dihydrolipoyl]-L-lysyl-[protein] + 4 Fe(3+) + 2 hydrogen sulfide + 2 5'-deoxyadenosine + 2 L-methionine + 2 reduced [2Fe-2S]-[ferredoxin] [RHEA:16585]
